Organism: Latilactobacillus sakei CBA3614, genome GCF_009676365.1 (Bacilli); 2 of 9 orthologous groups of one pathway present.

- UbiD, 3-polyprenyl-4-hydroxybenzoate decarboxylase catalytic subunit (COG0043; EC 4.1.1.98): GJ664_RS06950 (WP_025015913.1, 491 aa)
- UbiX, 3-polyprenyl-4-hydroxybenzoate decarboxylase partner subunit (COG0163; EC 2.5.1.129): GJ664_RS06955 (WP_016264798.1, 196 aa)
Not found in this genome: UbiC (COG3161), UbiA (COG0382), UbiH (COG0654), AarF (COG0661), UbiG (COG2227), COQ7 (COG2941), COQ4 (COG5031)

Pathway or system: Ubiquinone biosynthesis.
